# Protein homeostasis > ubiquitin-proteasome system > ubiquitin-fold protein conjugation > ubiquitin conjugation (ubiquitylation) > ubiquitin-ligase E3 activities > RING-domain E3 ligase activities > RING-H2-class ligase activities > BTL-subclass ligase

Organism: Physcomitrium patens
Source: MapMan bin assignment (MapMan store resource 542)

Genes assigned to this bin (3):
- pp3c13_21890v3.1
- pp3c13_19370v3.1
- pp3c3_13100v3.1

Identifier: 19.2.2.1.4.3.3.2
Parent bin: Protein homeostasis > ubiquitin-proteasome system > ubiquitin-fold protein conjugation > ubiquitin conjugation (ubiquitylation) > ubiquitin-ligase E3 activities > RING-domain E3 ligase activities > RING-H2-class ligase activities
